Organism: Nocardiopsis gilva YIM 90087. Proteins placed by automatic annotation (unreviewed entries).

Sub-pathway: 1-deoxy-D-xylulose 5-phosphate from D-glyceraldehyde 3-phosphate and pyruvate
Step 1 of 1: 1-deoxy-D-xylulose-5-phosphate synthase (EC 2.2.1.7). Genes: dxs (CDO52_18075, A0A223S8J9)
  D-glyceraldehyde 3-phosphate + pyruvate + H(+) = 1-deoxy-D-xylulose 5-phosphate + CO2 [RHEA:12605]

Pathway: 1-deoxy-D-xylulose 5-phosphate biosynthesis (metabolic intermediate biosynthesis) in Nocardiopsis gilva YIM 90087.
